EMBL GEMs Mizugakiibacter sediminis skMP5: Amino acids and related molecules
Organism: Mizugakiibacter sediminis skMP5
8 reactions and 5 genes.
The model file names no subsystems; reactions are grouped by the subsystem or pathway that their identifiers have in BiGG, VMH, KEGG or MetaCyc, so a group may be only a fragment of its pathway.

1. Arginase (ARGN_1), EC 3.5.3.1
   L-Arginine + H2O => Urea + L Ornithine  (cytosol)
   Genes: WP_062536735.1

2. Ornithine carbamoyltransferase (OCBT_1), EC 2.1.3.3
   Carbamoyl phosphate + L Ornithine <=> L-Citrulline + H+ + Phosphate  (cytosol)
   Genes: WP_062536029.1

3. Dihydroxy acid dehydratase  2 3 dihydroxy 3 methylpentanoate (DHAD3)
   (R)-2,3-Dihydroxy-3-methylpentanoate => H2O + R 2 Oxo 3 methylpentanoate  (cytosol)

4. Isoleucine dehydrogenase (ILEDHr), EC 1.4.1.20, 1.4.1.9
   H2O + L-Isoleucine + NAD+ <=> H+ + NADH + Ammonium + R 2 Oxo 3 methylpentanoate  (cytosol)
   Genes: WP_062538060.1

5. Histidinol phosphate transaminase (HSTPTr), EC 2.6.1.9
   L-Glutamate + 3-(Imidazol-4-yl)-2-oxopropyl phosphate => 2-Oxoglutarate + H+ + L-Histidinol phosphate  (cytosol)
   Genes: WP_062537543.1

6. Imidazolonepropionase (IZPN_1), EC 3.5.2, 3.5.2.7
   H2O + 4-Imidazolone-5-propanoate => N-Formimidoyl-L-glutamate  (cytosol)
   Genes: WP_062536417.1

7. Methylmalonate semialdehyde dehydrogenase  acylating (MMSDHir)
   CoA + NAD+ + S Methylmalonate semialdehyde => CO2 + NADH + Propanoyl-CoA  (cytosol)

8. 2 keto 4 methylthiobutyrate transamination (UNK5)
   L-Aspartate + 2-keto-4-methylthiobutyrate => L-Methionine + Oxaloacetate  (cytosol)

Genes: WP_062536735.1, WP_062537543.1, WP_062538060.1, WP_062536417.1, WP_062536029.1